Fatty acid oxidation in Pediococcus acidilactici ERR2221316
Subsystem of AGORA2 Pediococcus acidilactici ERR2221316, a genome-scale metabolic model of Pediococcus acidilactici ERR2221316, version 2.01. It holds 8 reactions and 5 genes.
Reactions are grouped by the subsystem they have in other AGORA2 strains.

1. acetyl-CoA C-acyltransferase (butanoyl-CoA) (r), EC 2.3.1.16
   Acetyl-CoA + Butanoyl-CoA <=> 3-Oxohexanoyl-CoA + Coenzyme A  (cytoplasm)
   Genes: ERR2221316.contigs.RAST.CDS.1805 or ERR2221316.contigs.RAST.CDS.1805

2. acetyl-CoA C-acyltransferase (hexanoyl-CoA) (r), EC 2.3.1.16
   Acetyl-CoA + Hexanoyl-CoA (n-C6:0CoA) <=> 3-Oxooctanoyl-CoA + Coenzyme A  (cytoplasm)
   Genes: ERR2221316.contigs.RAST.CDS.1805

3. acetyl-CoA C-acyltransferase (octanoyl-CoA) (r), EC 2.3.1.16
   Acetyl-CoA + Octanoyl-CoA (n-C8:0CoA) <=> 3-Oxodecanoyl-CoA + Coenzyme A  (cytoplasm)
   Genes: ERR2221316.contigs.RAST.CDS.1805

4. acetyl-CoA C-acyltransferase (decanoyl-CoA) (r), EC 2.3.1.16
   Acetyl-CoA + Decanoyl-CoA (n-C10:0CoA) <=> 3-Oxododecanoyl-CoA + Coenzyme A  (cytoplasm)
   Genes: ERR2221316.contigs.RAST.CDS.1805

5. acetyl-CoA C-acyltransferase (dodecanoyl-CoA) (r), EC 2.3.1.16
   Acetyl-CoA + Dodecanoyl-CoA (n-C12:0CoA) <=> 3-Oxotetradecanoyl-CoA + Coenzyme A  (cytoplasm)
   Genes: ERR2221316.contigs.RAST.CDS.1805

6. acetyl-CoA C-acyltransferase (tetradecanoyl-CoA) (r), EC 2.3.1.16
   Acetyl-CoA + Tetradecanoyl-CoA (n-C14:0CoA) <=> 3-oxopalmitoyl-CoA(4-) + Coenzyme A  (cytoplasm)
   Genes: ERR2221316.contigs.RAST.CDS.1805

7. Acetyl Coenzyme A Acp Transacylase, EC 2.3.1.38
   acyl carrier protein + Acetyl-CoA <=> Acetyl-ACP + Coenzyme A  (cytoplasm)
   Genes: (ERR2221316.contigs.RAST.CDS.511 or ERR2221316.contigs.RAST.CDS.1671) and ERR2221316.contigs.RAST.CDS.1675

8. Malonyl Coenzyme A-Acp Transacylase, EC 2.3.1.85
   acyl carrier protein + Malonyl-CoA <=> Coenzyme A + Malonyl-[acyl-carrier protein]  (cytoplasm)
   Genes: ERR2221316.contigs.RAST.CDS.1673